A KEGG organism pathway
Organism: Vigna angularis (adzuki bean) (Eukaryotes > Plants > Eudicots > Pea family)
The steps and any description are KEGG's general ones. This genome's genes are matched to them by orthology.

Genes
- 108321283: rac-like GTP-binding protein RHO1 [K04392]
- 108331812: rac-like GTP-binding protein RHO1 [K04392]
- 108331957: rac-like GTP-binding protein ARAC8 [K04392]
- 108332927: rac-like GTP-binding protein RAC1 isoform X1 [K04392]
- 108333100: rac-like GTP-binding protein RAC2 isoform X2 [K04392]
- 108333204: rac-like GTP-binding protein RAC13 [K04392]
- 108339555: rac-like GTP-binding protein RAC2 [K04392]
- 108340300: rac-like GTP-binding protein RAC1 [K04392]
- 108342806: rac-like GTP-binding protein RAC1 [K04392]
- 108342808: rac-like GTP-binding protein RAC1 [K04392]
- 108343776: rac-like GTP-binding protein ARAC7 isoform X1 [K04392]
- 108329310: actin-related protein 2 [K17260]
- 108331133: actin-related protein 3 [K18584]
- 108331144: actin-related protein 3-like isoform X1 [K18584]
- 108334189: actin-related protein 2/3 complex subunit 1A isoform X2 [K05757]
- 108343237: actin-related protein 2/3 complex subunit 1B isoform X1 [K05757]
- 108323897: actin-related protein 2/3 complex subunit 2A [K05758]
- 108326615: actin-related protein 2/3 complex subunit 2B [K05758]
- 108333514: actin-related protein 2/3 complex subunit 3 [K05756]
- 108343574: actin-related protein 2/3 complex subunit 3 [K05756]
- 108347705: actin-related protein 2/3 complex subunit 4 isoform X1 [K05755]
- 108346994: actin-related protein 2/3 complex subunit 5A [K05754]
- 108347070: actin-related protein 2/3 complex subunit 5A-like [K05754]
- 108340293: dynamin-2B [K01528; EC 3.6.5.5]
- 108346498: dynamin-2A [K01528; EC 3.6.5.5]
- 108328915: clathrin heavy chain 1 [K04646]
- 108337923: clathrin heavy chain 2 [K04646]
- 108342812: clathrin heavy chain 2 isoform X1 [K04646]
- 108334052: DNA polymerase zeta processivity subunit [K13728]

This pathway is Bacterial invasion of epithelial cells - Vigna angularis (adzuki bean).
KEGG pathway var05100
Class: Human Diseases > Infectious disease: bacterial
